A KEGG organism pathway
Organism: Teleopsis dalmanni (Malaysian stalk-eyed fly) (Eukaryotes > Animals > Insects > Diptera)
Projected from a reference pathway through KEGG orthologs, so not all of it need apply to this organism.

Interactions and regulation (reference wiring, genes placed by orthology)
- fj inhibits ds.
- ds binds ft.
- ft indirectly inhibits 119688393 [DACHS].
- ft activates ex.
- 119688393 [DACHS] inhibits wts/119676407 [LATS1_2]/119676408 [LATS1_2].
- wts/119676407 [LATS1_2]/119676408 [LATS1_2] inhibits 119681795 [YAP1]/119682373 [YAP1] by phosphorylation.
- ex binds Mer.
- ex activates hpo.
- Mer binds 119676669 [WWC1]/119679836 [WWC1].
- Mer activates 119665367 [SAV1]/119685369 [SAV1]/119685370 [SAV1].
- 119676669 [WWC1]/119679836 [WWC1] activates 119665367 [SAV1]/119685369 [SAV1]/119685370 [SAV1].
- hpo activates wts/119676407 [LATS1_2]/119676408 [LATS1_2] by phosphorylation.
- ed binds ed.
- ed binds 119662164 [ACTB_G1] group (119662164 [ACTB_G1], 119670428 [ACTB_G1], 119670796 [ACTB_G1], 119678167 [ACTB_G1], 119683855 [ACTB_G1], 119685529 [ACTB_G1], 119685533 [ACTB_G1]).
- 119662164 [ACTB_G1] group indirectly inhibits wts/119676407 [LATS1_2]/119676408 [LATS1_2].
- dco group (dco, 119662442 [CSNK1E], 119672442 [CSNK1E], 119674044 [CSNK1E], 119674065 [CSNK1E], 119674332 [CSNK1E], 119674369 [CSNK1E], 119680594 [CSNK1E], 119688090 [CSNK1E], 119689066 [CSNK1E], 119690265 [CSNK1E]) activates ft by phosphorylation.
- lft activates ft.
- l(2)gl inhibits aPKC.
- aPKC indirectly activates Rassf.
- Rassf inhibits hpo.
- egr/119683204 [EGR] activates wgn.
- wgn indirectly activates bsk.
- bsk indirectly inhibits wts/119676407 [LATS1_2]/119676408 [LATS1_2].
- Gug binds ft.
- app/119665185 [ZDHHC14_18]/119672555 [ZDHHC14_18] indirectly activates 119688393 [DACHS].
- fj activates ft.
- The complex of 119681795 [YAP1]/119682373 [YAP1] + scalloped/119667217 [TEAD] induces expression of dia, 119670065 [CCNE]/119688916 [CCNE], Myc, ex, 119676669 [WWC1]/119679836 [WWC1], fj, crb, dally, wg, 119667035 [UPD]/119667036 [UPD], vn and 119668344 [KRN].
- crb binds crb.
- crb activates ex.
- jub inhibits 119665367 [SAV1]/119685369 [SAV1]/119685370 [SAV1] and wts/119676407 [LATS1_2]/119676408 [LATS1_2].
- l(2)gl indirectly inhibits 119681795 [YAP1]/119682373 [YAP1].
- The complex of hth + tsh + 119681795 [YAP1]/119682373 [YAP1] induces expression of Myc.

Genes
- lft (119687517): histone-lysine N-methyltransferase 2D isoform X1 [K16673]
- fj (119683277): extracellular serine/threonine protein kinase four-jointed [K16674]
- ds (119688241): protein dachsous [K16507]
- ft (119687532): cadherin-related tumor suppressor [K16669]
- 119662442: casein kinase I-like [K08960; EC 2.7.11.1]
- 119672442: casein kinase I-like [K08960; EC 2.7.11.1]
- 119674044: casein kinase I-like [K08960; EC 2.7.11.1]
- 119674065: casein kinase I-like [K08960; EC 2.7.11.1]
- 119674332: casein kinase I-like [K08960; EC 2.7.11.1]
- 119674369: casein kinase I-like [K08960; EC 2.7.11.1]
- dco (119679574): discs overgrown protein kinase [K08960; EC 2.7.11.1]
- 119680594: discs overgrown protein kinase-like [K08960; EC 2.7.11.1]
- 119688090: casein kinase I-like [K08960; EC 2.7.11.1]
- 119689066: casein kinase I-like [K08960; EC 2.7.11.1]
- 119690265: casein kinase I-like [K08960; EC 2.7.11.1]
- Gug (119672133): arginine-glutamic acid dipeptide repeats protein isoform X1 [K05628]
- 119665185: palmitoyltransferase app-like [K16675; EC 2.3.1.225]
- 119672555: palmitoyltransferase app-like [K16675; EC 2.3.1.225]
- app (119672587): palmitoyltransferase app [K16675; EC 2.3.1.225]
- 119677732: LIM domain-containing protein C4F6.12-like isoform X1 [K16676]
- 119678243: LIM domain-containing protein C4F6.12 [K16676]
- 119688393: myosin-G heavy chain-like [K16677]
- l(2)gl (119687489): lethal(2) giant larvae protein isoform X1 [K06094]
- aPKC (119682419): atypical protein kinase C isoform X1 [K06069; EC 2.7.11.13]
- Rassf (119679679): serine-rich adhesin for platelets [K09851]
- mts (119687321): serine/threonine-protein phosphatase PP2A [K04382; EC 3.1.3.16]
- 119685262: serine/threonine-protein phosphatase PP2A 65 kDa regulatory subunit-like [K03456]
- Pp2A-29B (119687612): serine/threonine-protein phosphatase PP2A 65 kDa regulatory subunit isoform X1 [K03456]
- 119676714: protein phosphatase PP2A 55 kDa regulatory subunit [K04354]
- 119677791: protein phosphatase PP2A 55 kDa regulatory subunit-like [K04354]
- egr (119675136): protein eiger [K16678]
- 119683204: protein eiger-like isoform X1 [K16678]
- wgn (119671963): tumor necrosis factor receptor superfamily member wengen [K16679]
- bsk (119687936): stress-activated protein kinase JNK [K04440; EC 2.7.11.24]
- ed (119662694): titin [K16680]
- 119662164: actin-5C-like [K05692]
- 119670428: actin-5, muscle-specific [K05692]
- 119670796: actin-5C [K05692]
- 119678167: actin-87E [K05692]
- 119683855: actin-57B [K05692]
- 119685529: actin, indirect flight muscle [K05692]
- 119685533: actin, indirect flight muscle [K05692]
- crb (119681563): protein crumbs isoform X1 [K16681]
- baz (119670793): partitioning defective 3 homolog isoform X1 [K04237]
- par-6 (119671303): partitioning defective 6 homolog gamma [K06093]
- 119669758: serine-rich adhesin for platelets-like isoform X1 [K06091]
- jub (119671991): LIM domain-containing protein jub isoform X1 [K16682]
- dlg1 (119671890): disks large 1 tumor suppressor protein isoform X1 [K12076]
- Dlg5 (119687148): disks large homolog 5 [K24050]
- ex (119687236): protein expanded [K16683]
- Mer (119667780): moesin/ezrin/radixin homolog 2 [K16684]
- 119676669: protein kibra-like [K16685]
- 119679836: protein kibra-like [K16685]
- hpo (119677319): serine/threonine-protein kinase hippo [K04412]
- 119665367: scaffold protein salvador-like [K16686]
- 119685369: scaffold protein salvador-like [K16686]
- 119685370: scaffold protein salvador-like [K16686]
- 119676407: serine/threonine-protein kinase Warts-like [K08791; EC 2.7.11.1]
- 119676408: serine/threonine-protein kinase Warts-like [K08791; EC 2.7.11.1]
- wts (119680112): serine/threonine-protein kinase Warts [K08791; EC 2.7.11.1]
- 119681795: transcriptional coactivator yorkie-like isoform X1 [K16687]
- 119682373: transcriptional coactivator yorkie-like isoform X1 [K16687]
- 119670899: 14-3-3 protein beta/alpha-B-like [K16197]
- 119670978: 14-3-3 protein zeta-like [K16197]
- 119682357: 14-3-3 protein zeta-like [K16197]
- 14-3-3zeta (119684775): 14-3-3 protein zeta isoform X1 [K16197]
- 119684782: 14-3-3 protein zeta-like isoform X1 [K16197]
- 119688218: 14-3-3 protein gamma-2-like [K16197]
- 119688506: 14-3-3-like protein [K16197]
- 119688899: 14-3-3 protein zeta-like [K16197]
- 119689325: 14-3-3 protein zeta-like [K16197]
- 119662170: 14-3-3-like protein E [K06630]
- 119662559: DNA damage checkpoint protein rad24-like [K06630]
- 119662681: 14-3-3-like protein [K06630]
- 119663955: 14-3-3-like protein [K06630]
- 119666415: 14-3-3-like protein B [K06630]
- 119666524: 14-3-3-like protein B [K06630]
- 119666964: 14-3-3 family protein artA-like [K06630]
- 119666965: 14-3-3 family protein artA-like [K06630]
- 119672928: 14-3-3 protein homolog 2-like [K06630]
- 119673994: 14-3-3-like protein 2 [K06630]
- 119673995: 14-3-3 protein 3-like [K06630]
- 119674874: 14-3-3-like protein RA215 [K06630]
- 14-3-3epsilon (119681216): 14-3-3 protein epsilon [K06630]
- 119688505: 14-3-3 protein gamma-like [K06630]
- 119689346: 14-3-3-like protein [K06630]
- 119689398: 14-3-3-like protein 2 [K06630]
- 119689610: 14-3-3 protein epsilon-like [K06630]
- 119672458: protein mothers against dpp-like [K04676]
- Mad (119688003): protein mothers against dpp isoform X1 [K04676]
- 119667217: protein scalloped-like [K09448]
- scalloped (119671807): protein scalloped isoform X1 [K09448]
- hth (119677628): homeobox protein homothorax [K16672]
- tsh (119689382): protein teashirt [K09236]
- dia (119687636): protein diaphanous isoform X1 [K16688]
- 119670065: G1/S-specific cyclin-E-like [K06626]
- 119688916: G1/S-specific cyclin-E isoform X1 [K06626]
- Myc (119670996): myc protein [K04377]
- dally (119668345): division abnormally delayed protein [K02306]
- wg (119662403): protein wingless [K03209]
- 119667035: uncharacterized protein LOC119667035 [K16689]
- 119667036: uncharacterized protein LOC119667036 [K16689]
- vn (119668015): protein vein isoform X1 [K16690]
- 119668344: protein spitz [K16691]

This pathway is Hippo signaling pathway - fly - Teleopsis dalmanni (Malaysian stalk-eyed fly).
KEGG pathway tda04391
Class: Environmental Information Processing > Signal transduction

Hippo signaling is an evolutionarily conserved signaling pathway that controls organ size during development from flies to humans. The core of the drosophila pathway is a kinase cascade consisting of four proteins including Hippo, Salvador, Warts and Mats. Upon activation by stimuli such as high cell density in cell culture, the Hippo pathway kinase cascade phosphorylates and inhibits the transcriptional co-activator Yorkie, thereby promoting cell apoptosis and restricting organ size overgrowth. When the Hippo pathway is inactivated, Yorkie translocates into the nucleus to bind to transcriptional factors to promote cell growth and proliferation.
